Glutathione metabolism in Candidatus Tokpelaia hoelldobleri

Class: Sulfur metabolism. Proteins placed by automatic annotation (unreviewed entries).

Member: glutathione gamma-glutamate hydrolase (EC 3.4.19.13); gamma-glutamyltransferase (EC 2.3.2.2). Genes: ggt (BHV28_05820, A0A1U9JTU7)
  an S-substituted glutathione + H2O = an S-substituted L-cysteinylglycine + L-glutamate [RHEA:59468]
  glutathione + H2O = L-cysteinylglycine + L-glutamate [RHEA:28807]
  an N-terminal (5-L-glutamyl)-[peptide] + an alpha-amino acid = 5-L-glutamyl amino acid + an N-terminal L-alpha-aminoacyl-[peptide] [RHEA:23904]
